Bacterial secretion system - Rhodopirellula sp. P2
KEGG pathway rhoi03070
Organism: Rhodopirellula sp. P2 (Prokaryotes > Bacteria > Planctomycetota > Rhodopirellula)
Projected from a reference pathway through KEGG orthologs, so not all of it need apply to this organism.
Only part of this genome's gene assignments is listed here.
Class: Environmental Information Processing > Membrane transport

Gram-negative bacteria secrete a wide range of proteins whose functions include biogenesis of organelles, such as pilli and flagella, nutrient acquisition, virulence, and efflux of drugs and other toxins. Six distinct secretion systems have been shown to mediate protein export through the inner and outer membranes of Gram-negative bacteria. These pathways are highly conserved throughout the Gram-negative bacterial species. In Gram-positive bacteria, secreted proteins are commonly translocated across the single membrane by the Sec pathway or the two-arginine (Tat) pathway.

## Genes
* PSR62_16075: ATPase, T2SS/T4P/T4SS family [K02454; EC 7.4.2.8]
* PSR62_18945: GspE/PulE family protein [K02454; EC 7.4.2.8]
* PSR62_22455: ATPase, T2SS/T4P/T4SS family [K02454; EC 7.4.2.8]
* PSR62_00110: preprotein translocase subunit SecA [K03070; EC 7.4.2.8]
* PSR62_19530: preprotein translocase subunit SecA [K03070; EC 7.4.2.8]
* PSR62_22500: preprotein translocase subunit SecA [K03070; EC 7.4.2.8]
* secG (PSR62_09440): preprotein translocase subunit SecG [K03075]
* secY (PSR62_07900): preprotein translocase subunit SecY [K03076]
* ffh (PSR62_23485): (GenBank) signal recognition particle protein [K03106; EC 3.6.5.4]
* ftsY (PSR62_17245): fused signal recognition particle receptor [K03110]
* tatC (PSR62_06640): sec-independent protein translocase protein TatC [K03118]
* yajC (PSR62_14290): preprotein translocase subunit YajC [K03210]
